Type II secretion/Type IV pili in Oscillatoria nigro-viridis PCC 7112

Genome GCF_000317475.1 (Cyanobacteriota); 14 of 27 orthologous groups present.

- FimT, Type IV pilus assembly protein FimT or FimU (COG4970): OSC7112_RS20400 (WP_015177680.1, 202 aa)
- GspE, Type II secretion system/type IV pilus assembly ATPase GspE/PulE/PilB (COG2804): OSC7112_RS12205 (WP_015176186.1, 668 aa)
- GspF, Type II secretion system/type IV pilus membrane platform protein GspF/PulF/PilC (COG1459): OSC7112_RS12195 (WP_015176184.1, 376 aa)
- GspL, Type II secretion system/type IV pilus alignment protein GspL/PulL/PilM (COG4972): OSC7112_RS15290 (WP_015176750.1, 364 aa)
- GspM, Type II secretion system/type IV pilus alignment protein GspM/PulM/PilN (COG3166): OSC7112_RS15295 (WP_015176751.1, 302 aa)
- GspO, Type II secretion system/type IV prepilin peptidase GspO/PulO/PilD (COG1989): OSC7112_RS24100 (WP_015178344.1, 276 aa)
- GspO, Type II secretion system/type IV prepilin peptidase GspO/PulO/PilD (COG2165): OSC7112_RS20390 (WP_015177678.1, 218 aa)
- ComE, Type II secretion system/DNA uptake membrane channel ComE/HofQ (COG4796): OSC7112_RS15305 (WP_015176753.1, 796 aa)
- FimV, Type IV pilus assembly protein FimV (COG3170): OSC7112_RS15065 (WP_015176707.1, 733 aa), OSC7112_RS30280 (WP_015179494.1, 901 aa), OSC7112_RS31375 (WP_015211663.1, 7087 aa), OSC7112_RS31560 (WP_015211697.1, 7380 aa), OSC7112_RS40525 (WP_015179815.1, 2996 aa)
- PilE, Type IV pilus minor pilin/pseudopilin PilE (COG4968): OSC7112_RS03765 (WP_015174657.1, 166 aa), OSC7112_RS19495 (WP_015177515.1, 173 aa)
- PilF, Type IV pilus assembly pilotin PilF, contains TPR repeats (COG3063): OSC7112_RS03280 (WP_263053615.1, 1291 aa), OSC7112_RS10450 (WP_015175869.1, 732 aa), OSC7112_RS10455 (WP_015175870.1, 804 aa), OSC7112_RS10475 (WP_015175874.1, 1078 aa), OSC7112_RS14275 (WP_015176556.1, 772 aa), OSC7112_RS15100 (WP_015176714.1, 758 aa), OSC7112_RS16435 (WP_015176962.1, 729 aa), OSC7112_RS21390 (WP_223300660.1, 1008 aa), OSC7112_RS24820 (WP_015178479.1, 468 aa), OSC7112_RS29355 (WP_015179315.1, 488 aa), OSC7112_RS29885 (WP_015179416.1, 156 aa), OSC7112_RS34630 (WP_015177363.1, 617 aa)
- PilJ, PilJ domain of type IV pilus chemoreceptor PilJ (COG6004): OSC7112_RS17010 (WP_015177060.1, 493 aa)
- PilT, Type IV pilus retraction ATPase PilT/PilU (COG2805): OSC7112_RS10355 (WP_015175851.1, 422 aa), OSC7112_RS12055 (WP_015176156.1, 426 aa), OSC7112_RS12200 (WP_015176185.1, 365 aa)
- PilW, Type IV pilus minor pilin/pseudopilin PilW (COG4966): OSC7112_RS20395 (WP_015177679.1, 346 aa)
Not found in this genome: EpsS (COG6003), GspC (COG3031), GspD (COG1450), GspN (COG6001), GspS (COG6002), PulJ (COG4795), PilO (COG3167), PilA (COG4969), PilV (COG4967), PilX (COG4726), PilY1 (COG3419), PilX2 (COG6006), PilY2 (COG6005)
